Organism: Adlercreutzia rubneri. Proteins placed by automatic annotation (unreviewed entries).

Sub-pathway: IMP from hypoxanthine
Step 1 of 1: hypoxanthine phosphoribosyltransferase (EC 2.4.2.8). Genes: hpt (GO707_03010, A0A7K1T3N8)
  IMP + diphosphate = hypoxanthine + 5-phospho-alpha-D-ribose 1-diphosphate [RHEA:17973]
  GMP + diphosphate = guanine + 5-phospho-alpha-D-ribose 1-diphosphate [RHEA:25424]

Pathway: IMP biosynthesis via salvage pathway (purine metabolism) in Adlercreutzia rubneri.
